A KEGG organism pathway
Organism: Salegentibacter mishustinae (Prokaryotes > Bacteria > Bacteroidota > Salegentibacter)
The steps and any description are KEGG's general ones. This genome's genes are matched to them by orthology.

[Reactions]
  O-1-Alk-1-enyl-2-acyl-sn-glycero-3-phosphoethanolamine => 1-(1-Alkenyl)-sn-glycero-3-phosphoethanolamine. O-1-Alk-1-enyl-2-acyl-sn-glycero-3-phosphoethanolamine + H2O <=> 1-(1-Alkenyl)-sn-glycero-3-phosphoethanolamine + Carboxylate (R07379, EC 3.1.1.4). Catalysed by phospholipase A1/A2: LDL76_04750.
  1-Radyl-2-acyl-sn-glycero-3-phosphocholine => 1-Organyl-2-lyso-sn-glycero-3-phosphocholine. 1-Radyl-2-acyl-sn-glycero-3-phosphocholine + H2O <=> 1-Organyl-2-lyso-sn-glycero-3-phosphocholine + Carboxylate (R07387, EC 3.1.1.4). Catalysed by phospholipase A1/A2: LDL76_04750.

The pathway described above: Ether lipid metabolism - Salegentibacter mishustinae
KEGG pathway smis00565
Class: Metabolism > Lipid metabolism
